EMBL GEMs Alicyclobacillus herbarius DSM 13609: Alternate Carbon Metabolism
Organism: Alicyclobacillus herbarius DSM 13609
107 reactions and 91 genes.
The model file names no subsystems; reactions are grouped by the subsystem or pathway that their identifiers have in BiGG, VMH, KEGG or MetaCyc, so a group may be only a fragment of its pathway.

reaction | equation | compartment | EC | gene rule | PMID
S-Propane-1,2-diol facilitated transport | (S)-Propane-1,2-diol [extracellular space] <-> (S)-Propane-1,2-diol [cytosol] | several | - | WP_026960944.1 | -
Lacaldehyde reductase (S-propane-1,2-diol forming) | H+ + L-Lactaldehyde + Nicotinamide adenine dinucleotide - reduced <-> (S)-Propane-1,2-diol + Nicotinamide adenine dinucleotide | cytosol | 1.1.1.77 | WP_026961398.1 | -
2-dehydro-D-gluconate reductase (NADH) | H+ + Nicotinamide adenine dinucleotide - reduced + 2-Dehydro-D-gluconate -> D-Gluconate + Nicotinamide adenine dinucleotide | cytosol | - | WP_026961830.1 or WP_051344327.1 | -
5-dehydro-D-gluconate reductase | 5-Dehydro-D-gluconate + H+ + Nicotinamide adenine dinucleotide phosphate - reduced <-> D-Gluconate + Nicotinamide adenine dinucleotide phosphate | cytosol | 1.1.1.69 | WP_026961054.1 | -
Gluconokinase | ATP + D-Gluconate -> 6-Phospho-D-gluconate + ADP + H+ | cytosol | 2.7.1.12 | WP_081411949.1 | -
2-dehydro-D-gluconate reductase (NADPH) | H+ + Nicotinamide adenine dinucleotide phosphate - reduced + 2-Dehydro-D-gluconate -> D-Gluconate + Nicotinamide adenine dinucleotide phosphate | cytosol | 1.1.1.215 | WP_026961830.1 or WP_051344327.1 | -
2hh24dd hydratase | H2O + 2-Hydroxyhepta-2-4-dienedioate -> 2,4-Dihydroxyhept-2-enedioate | cytosol | - | WP_026961819.1 | -
2,4-dihydroxyhept-2-ene-1,7-dioic acid aldolase | 2,4-Dihydroxyhept-2-enedioate -> Pyruvate + Succinic semialdehyde | cytosol | 4.1.2.52 | - | -
2-dehydro-3-deoxy-6-phosphogalactonate aldolase | 2-Dehydro-3-deoxy-D-galactonate 6-phosphate <-> Glyceraldehyde 3-phosphate + Pyruvate | cytosol | 4.1.2.55 | WP_026961458.1 | -
Tagatose-bisphosphate aldolase | D-Tagatose 1,6-biphosphate <-> Dihydroxyacetone phosphate + Glyceraldehyde 3-phosphate | cytosol | 4.1.2.40 | - | -
Glycerol-3-phosphate dehydrogenase (NADP) | Glycerol 3-phosphate + Nicotinamide adenine dinucleotide phosphate <-> Dihydroxyacetone phosphate + H+ + Nicotinamide adenine dinucleotide phosphate - reduced | cytosol | 1.1.1.94 | WP_026961984.1 | -
Rhamnulose-1-phosphate aldolase | L-Rhamnulose 1-phosphate <-> Dihydroxyacetone phosphate + L-Lactaldehyde | cytosol | 4.1.2.19 | - | -
Lactaldehyde dehydrogenase | H2O + L-Lactaldehyde + Nicotinamide adenine dinucleotide -> 2 H+ + L-Lactate + Nicotinamide adenine dinucleotide - reduced | cytosol | 1.2.1.22 | WP_026961499.1 or WP_026961534.1 | -
Methylisocitrate lyase | Methylisocitrate <-> Pyruvate + Succinate | cytosol | 4.1.3.30 | WP_026961012.1 | -
3-oxoacid CoA-transferase (Succinyl-CoA: 3-methylbutanoate) | Succinyl-CoA + 3-Methylbutanoic acid <-> Succinate + Isovaleryl-CoA | cytosol | - | WP_026960960.1 | -
4-methyl-2-oxopentaoate dehydrogenase (ferredoxin) | 4-Methyl-2-oxopentanoate + Coenzyme A + Ferredoxin (oxidized form 4:2) <-> CO2 + H+ + Isovaleryl-CoA + Ferredoxin (reduced form 4:2) | cytosol | - | - | -
3-methyl-2-oxopentanoate dehydrogenase (ferredoxin) | (S)-3-Methyl-2-oxopentanoate + Coenzyme A + Ferredoxin (oxidized form 4:2) <-> CO2 + H+ + 2-Methylbutanoyl-CoA + Ferredoxin (reduced form 4:2) | cytosol | - | - | -
Propanoyl-CoA: succinate CoA-transferase | Propanoyl-CoA + Succinate -> Propionate (n-C3:0) + Succinyl-CoA | cytosol | 2.8.3.1 | WP_026961792.1 | -
3-hydroxycinnamate hydroxylase | 3-hydroxycinnamic acid + H+ + Nicotinamide adenine dinucleotide - reduced + O2 -> 2,3-dihydroxicinnamic acid + H2O + Nicotinamide adenine dinucleotide | cytosol | 1.14.13.127 | WP_026962948.1 | -
2,3-dihydroxycinnamate 1,2-dioxygenase | 2,3-dihydroxicinnamic acid + O2 -> H+ + 2-hydroxy-6-ketononatrienedioate | cytosol | 1.13.11.16 | - | -
2-hydroxy-6-ketononotrienedioate hydrolase | H2O + 2-hydroxy-6-ketononatrienedioate -> Fumarate + H+ + 2-Oxopent-4-enoate | cytosol | 3.7.1.14 | - | -
2-oxopent-4-enoate hydratase | H2O + 2-Oxopent-4-enoate -> 4-Hydroxy-2-oxopentanoate | cytosol | 4.2.1.80 | WP_026961819.1 or WP_051343996.1 | -
4-hydroxy-2-oxopentanoate aldolase | 4-Hydroxy-2-oxopentanoate -> Acetaldehyde + Pyruvate | cytosol | 4.1.3.39 | WP_026961818.1 | -
Aldehyde dehydrogenase (acetaldehyde, NAD) | Acetaldehyde + H2O + Nicotinamide adenine dinucleotide -> Acetate + 2 H+ + Nicotinamide adenine dinucleotide - reduced | cytosol | 1.2.1.5 | WP_026961453.1 or WP_026961499.1 or WP_026961534.1 or WP_081411945.1 | -
Aldehyde dehydrogenase (acetaldehyde, NADP) | Acetaldehyde + H2O + Nicotinamide adenine dinucleotide phosphate -> Acetate + 2 H+ + Nicotinamide adenine dinucleotide phosphate - reduced | cytosol | 1.2.1.5 | WP_026961534.1 | -
N-Acetylneuraminate lyase | N-Acetylneuraminate -> N-Acetyl-D-mannosamine + Pyruvate | cytosol | 4.1.3.3 | - | -
N-acetyl-D-mannosamine kinase | N-Acetyl-D-mannosamine + ATP -> N-Acetyl-D-mannosamine 6-phosphate + ADP + H+ | cytosol | 2.7.1.60 | WP_026962141.1 | -
N-acetylmannosamine 6-phosphate epimerase | N-Acetyl-D-mannosamine 6-phosphate <-> N-Acetyl-D-glucosamine 6-phosphate | cytosol | 5.1.3.9 | WP_026962616.1 | -
N-acetylglucosamine-6-phosphate deacetylase | N-Acetyl-D-glucosamine 6-phosphate + H2O -> Acetate + D-Glucosamine 6-phosphate | cytosol | 3.5.1.25 | WP_081411969.1 | -
Glucosamine-6-phosphate deaminase | D-Glucosamine 6-phosphate + H2O -> D-Fructose 6-phosphate + Ammonium | cytosol | 3.5.99.6 | WP_026960959.1 | -
D-fructose 6-phosphate phosphatase | D-Fructose 6-phosphate + H2O -> D-Fructose + Phosphate | cytosol | - | WP_026962445.1 | -
Hexokinase (D-fructose:ATP) | ATP + D-Fructose -> ADP + D-Fructose 6-phosphate + H+ | cytosol | 2.7.1.4 | WP_026962869.1 | -
Mannitol-1-phosphate 5-dehydrogenase | D-Mannitol 1-phosphate + Nicotinamide adenine dinucleotide <-> D-Fructose 6-phosphate + H+ + Nicotinamide adenine dinucleotide - reduced | cytosol | 1.1.1.17 | WP_035452946.1 | -
Mannose-6-phosphate isomerase | D-Mannose 6-phosphate <-> D-Fructose 6-phosphate | cytosol | 5.3.1.8 | WP_026961774.1 or WP_051343575.1 or WP_081411924.1 | -
Sorbitol-6-phosphate dehydrogenase | Nicotinamide adenine dinucleotide + D-Sorbitol 6-phosphate <-> D-Fructose 6-phosphate + H+ + Nicotinamide adenine dinucleotide - reduced | cytosol | 1.1.1.140 | WP_026962857.1 | -
Xylose isomerase | D-Glucose <-> D-Fructose | cytosol | 5.3.1.5 | WP_026961764.1 | -
Adenosine hydrolase | Adenosine + H2O -> Adenine + D-Ribose | cytosol | 3.2.2.8 | WP_026960868.1 | -
Ribokinase | ATP + D-Ribose -> ADP + H+ + Alpha-D-Ribose 5-phosphate | cytosol | 2.7.1.15 | WP_051344145.1 | -
Phosphopentomutase | Alpha-D-Ribose 1-phosphate <-> Alpha-D-Ribose 5-phosphate | cytosol | 5.4.2, 5.4.2.2, 5.4.2.7 | WP_026961944.1 | -
Ribose 5-phosphate phosphatase | H2O + Alpha-D-Ribose 5-phosphate -> Phosphate + D-Ribose | cytosol | - | WP_026962445.1 | -
Alcohol dehydrogenase (glycerol) | D-Glyceraldehyde + H+ + Nicotinamide adenine dinucleotide - reduced <-> Glycerol + Nicotinamide adenine dinucleotide | cytosol | 1.1.1.72 | WP_026961398.1 | -
Glycerol kinase | ATP + Glycerol -> ADP + Glycerol 3-phosphate + H+ | cytosol | 2.7.1.30 | WP_026960945.1 | -
Glycerol-3-phosphatase | Glycerol 3-phosphate + H2O -> Glycerol + Phosphate | cytosol | 3.1.3.21 | WP_026962445.1 | -
Alcohol dehydrogenase (butanol) | Nicotinamide adenine dinucleotide + Butanol <-> Butanal + H+ + Nicotinamide adenine dinucleotide - reduced | cytosol | 1.1.1, 1.1.1.- | WP_026961398.1 | -
Aldehyde dehydrogenase (butanal, NAD) | Butanal + H2O + Nicotinamide adenine dinucleotide -> Butyrate (n-C4:0) + 2 H+ + Nicotinamide adenine dinucleotide - reduced | cytosol | - | WP_026961499.1 | -
Aldehyde dehydrogenase (propanal, NADP) | H2O + Nicotinamide adenine dinucleotide phosphate + Propanal -> 2 H+ + Nicotinamide adenine dinucleotide phosphate - reduced + Propionate (n-C3:0) | cytosol | - | WP_026961534.1 | -
Allantoate amidohydrolase | Allantoate + 2 H+ + 2 H2O -> CO2 + 2 Ammonium + (-)-Ureidoglycolate | cytosol | 3.5.3.9 | WP_035452980.1 | -
Altronate hydrolase | D-Altronate -> 2-Dehydro-3-deoxy-D-gluconate + H2O | cytosol | 4.2.1.7 | WP_035453828.1 | -
2-dehydro-3-deoxygluconokinase | 2-Dehydro-3-deoxy-D-gluconate + ATP -> 2-Dehydro-3-deoxy-D-gluconate 6-phosphate + ADP + H+ | cytosol | 2.7.1.45 | WP_026962633.1 | -
L-fucose isomerase | D Arabinose <-> D-Ribulose | cytosol | 5.3.1.3 | WP_026962030.1 | -
L-arabinose isomerase | L-Arabinose <-> L-Ribulose | cytosol | 5.3.1.4 | WP_026962783.1 | -
L-ribulokinase (L-ribulose) | ATP + L-Ribulose -> ADP + H+ + L-Ribulose 5-phosphate | cytosol | 2.7.1.16 | WP_026962637.1 or WP_051344290.1 | -
L-ribulose-phosphate 4-epimerase | L-Ribulose 5-phosphate <-> D-Xylulose 5-phosphate | cytosol | 5.1.3.4 | WP_026962782.1 or WP_081411789.1 | -
L-ascorbate 6-phosphate lactonase | L-ascorbate-6-phosphate + H2O -> 3-keto-L-gulonate-6-phosphate + H+ | cytosol | 3.1.1.- | WP_035452660.1 | -
3-keto-L-gulonate 6-phosphate decarboxylase | 3-keto-L-gulonate-6-phosphate + H+ -> CO2 + L-Xylulose 5-phosphate | cytosol | 4.1.1.85 | - | -
L-xylulose 5-phosphate 3-epimerase | L-Xylulose 5-phosphate -> L-Ribulose 5-phosphate | cytosol | 5.1.3.22 | WP_026962620.1 or WP_026962782.1 | -
3,5-cyclic-nucleotide phosphodiesterase | H2O + Cyclic diguanosine monophosphate -> H+ + 5-Phosphoguanylyl(3->5)guanosine | cytosol | - | WP_026961021.1 or WP_026962088.1 or WP_026962732.1 or WP_051343665.1 or WP_051344173.1 or WP_051344353.1 | -
Cytidine hydrolase | Cytidine + H2O -> Cytosine + D-Ribose | cytosol | 3.2.2.8 | WP_026960868.1 | -
Fatty acid oxidation (Butanoyl-CoA ) | Butanoyl-CoA + Flavin adenine dinucleotide oxidized + H2O + Nicotinamide adenine dinucleotide -> Acetoacetyl-CoA + Flavin adenine dinucleotide reduced + H+ + Nicotinamide adenine dinucleotide - reduced | cytosol | - | - | -
L-galactonate oxidoreductase | L-Galactonate + Nicotinamide adenine dinucleotide -> H+ + Nicotinamide adenine dinucleotide - reduced + D-Tagaturonate | cytosol | 1.1.1. | WP_026961473.1 | -
Tagaturonate reductase | D-Altronate + Nicotinamide adenine dinucleotide <-> H+ + Nicotinamide adenine dinucleotide - reduced + D-Tagaturonate | cytosol | 1.1.1.58 | WP_081412122.1 | -
Galactonate dehydratase | D-Galactonate -> 2-Dehydro-3-deoxy-D-galactonate + H2O | cytosol | 4.2.1.6 | WP_026961456.1 | -
2-dehydro-3-deoxygalactonokinase | 2-Dehydro-3-deoxy-D-galactonate + ATP -> 2-Dehydro-3-deoxy-D-galactonate 6-phosphate + ADP + H+ | cytosol | 2.7.1.58 | - | -
A-galactosidase (melibiose) | H2O + Melibiose -> D-Galactose + D-Glucose | cytosol | 3.2.1.22 | WP_026961737.1 or WP_051343986.1 | -
Galactokinase | ATP + D-Galactose <-> ADP + Alpha-D-Galactose 1-phosphate + H+ | cytosol | 2.7.1.6 | WP_081411852.1 | -
UDPglucose--hexose-1-phosphate uridylyltransferase | Alpha-D-Galactose 1-phosphate + UDPglucose <-> D-Glucose 1-phosphate + UDPgalactose | cytosol | 2.7.7.12 | - | -
Phosphoglucomutase | D-Glucose 1-phosphate <-> D-Glucose 6-phosphate | cytosol | 5.4.2.5 | WP_026962571.1 | -
UDPglucose 4-epimerase | UDPglucose <-> UDPgalactose | cytosol | 5.1.3.2 | WP_026961298.1 or WP_026961369.1 or WP_026961590.1 or WP_026961766.1 or WP_026962583.1 | -
Glucarate dehydratase | D-Glucarate -> 5-Dehydro-4-deoxy-D-glucarate + H2O | cytosol | 4.2.1.40 | WP_026961751.1 | -
5-dehydro-4-deoxyglucarate aldolase | 5-Dehydro-4-deoxy-D-glucarate -> 2-Hydroxy-3-oxopropanoate + Pyruvate | cytosol | 4.1.2.20 | - | -
Hydroxypyruvate isomerase | Hydroxypyruvate <-> 2-Hydroxy-3-oxopropanoate | cytosol | 5.3.1.22 | WP_081411890.1 | -
Galactitol-1-phosphate dehydrogenase | Galactitol 1-phosphate + Nicotinamide adenine dinucleotide <-> H+ + Nicotinamide adenine dinucleotide - reduced + D-Tagatose 6-phosphate | cytosol | 1.1.1.251, 1.1.1. | WP_026962627.1 | -
Phosphofructokinase | ATP + D-Tagatose 6-phosphate -> ADP + H+ + D-Tagatose 1,6-biphosphate | cytosol | 2.7.1.56 | WP_026961271.1 or WP_026962652.1 | -
Glucuronate isomerase (D-glucuronate) | D-Glucuronate <-> D-Fructuronate | cytosol | 5.3.1.12 | - | -
Mannonate oxidoreductase | D-Mannonate + Nicotinamide adenine dinucleotide <-> D-Fructuronate + H+ + Nicotinamide adenine dinucleotide - reduced | cytosol | 1.1.1.57 | - | -
Hydroxypyruvate reductase (NADH) | H+ + Hydroxypyruvate + Nicotinamide adenine dinucleotide - reduced -> (R)-Glycerate + Nicotinamide adenine dinucleotide | cytosol | 1.1.1.81 | WP_026961830.1 or WP_026962917.1 or WP_051344327.1 | -
Hydroxypyruvate reductase (NADPH) | H+ + Hydroxypyruvate + Nicotinamide adenine dinucleotide phosphate - reduced -> (R)-Glycerate + Nicotinamide adenine dinucleotide phosphate | cytosol | 1.1.1.81 | WP_026961830.1 or WP_051344327.1 | -
Ketoinositol reductase | Myo-Inositol + Nicotinamide adenine dinucleotide phosphate <-> H+ + Nicotinamide adenine dinucleotide phosphate - reduced + 2-Inosose | cytosol | - | WP_026961748.1 or WP_026962589.1 | -
B-galactosidase | H2O + Lactose -> D-Galactose + D-Glucose | cytosol | 3.2.1.23 | WP_051343987.1 | -
B-galactosidase | H2O + Lactose -> D-Galactose + D-Glucose | periplasm | 3.2.1.23 | - | -
Malate decarboxylating oxidoreductase (decarboxylating) | D-Malate + Nicotinamide adenine dinucleotide -> CO2 + Nicotinamide adenine dinucleotide - reduced + Pyruvate | cytosol | 1.1.1.83 | WP_026962166.1 or WP_026962329.1 | -
Methylmalonyl-CoA decarboxylase | H+ + (S)-Methylmalonyl-CoA -> CO2 + Propanoyl-CoA | cytosol | 4.1.1.9 | - | -
2-methylcitrate synthase | H2O + Oxaloacetate + Propanoyl-CoA -> 2-Methylcitrate + Coenzyme A + H+ | cytosol | 2.3.3.5 | WP_026961010.1 | -
2-methylcitrate dehydratase | 2-Methylcitrate -> Cis-2-Methylaconitate + H2O | cytosol | 4.2.1.79 | WP_035452168.1 | -
2-methylisocitrate dehydratase | Cis-2-Methylaconitate + H2O <-> Methylisocitrate | cytosol | 4.2.1.99 | - | -
D-mannonate hydrolyase | D-Mannonate -> 2-Dehydro-3-deoxy-D-gluconate + H2O | cytosol | 4.2.1.8 | WP_026962631.1 | -
Phenylacetate-CoA ligase | ATP + Coenzyme A + Phenylacetic acid -> AMP + Phenylacetyl-CoA + Diphosphate | cytosol | 6.2.1.30 | WP_035452497.1 | -
Ring 1,2-phenylacetyl-CoA epoxidase (NADPH) | H+ + Nicotinamide adenine dinucleotide phosphate - reduced + O2 + Phenylacetyl-CoA -> H2O + Nicotinamide adenine dinucleotide phosphate + Ring 1,2-epoxyphenylacetyl-CoA | cytosol | - | - | -
Ring 1,2-epoxyphenylacetyl-CoA isomerase (oxepin-CoA forming) | Ring 1,2-epoxyphenylacetyl-CoA <-> 2-oxepin-2(3H)-ylideneacetyl-CoA | cytosol | - | WP_026961323.1 | -
Oxepin-CoA hydrolase/ 3-oxo-5,6-dehydrosuberyl-CoA semialdehyde dehydrogenase (NADP+) | 2-oxepin-2(3H)-ylideneacetyl-CoA + 2 H2O + Nicotinamide adenine dinucleotide phosphate -> 3-oxo-5,6-dehydrosuberyl-CoA + 2 H+ + Nicotinamide adenine dinucleotide phosphate - reduced | cytosol | - | - | -
3-oxo-5,6-dehydrosuberyl-CoA thiolase | 3-oxo-5,6-dehydrosuberyl-CoA + Coenzyme A -> 2,3-dehydroadipyl-CoA + Acetyl-CoA | cytosol | 2.3.1.223 | WP_026961322.1 and WP_026961323.1 | -
2,3-dehydroadipyl-CoA hydratase | 2,3-dehydroadipyl-CoA + H2O <-> (3S)-3-Hydroxyadipyl-CoA | cytosol | 4.2.1.17 | - | -
3-hydroxyadipyl-CoA dehydrogenase (NAD+) | (3S)-3-Hydroxyadipyl-CoA + Nicotinamide adenine dinucleotide <-> H+ + Nicotinamide adenine dinucleotide - reduced + 3-Oxoadipyl-CoA | cytosol | 1.1.1.35 | - | -
Phosphoglycolate phosphatase | 2-Phosphoglycolate + H2O -> Glycolate + Phosphate | cytosol | 3.1.3.18 | WP_026960902.1 | -
Glycolate oxidase | Glycolate + Ubiquinone-8 -> Glyoxylate + Ubiquinol-8 | cytosol | - | WP_026960746.1 and WP_026960747.1 and WP_051343530.1 | -
Glycolate oxidase | Glycolate + Menaquinone 8 -> Glyoxylate + Menaquinol 8 | cytosol | - | WP_026960746.1 and WP_026960747.1 and WP_051343530.1 | -
Glycolate oxidase | 2-Demethylmenaquinone 8 + Glycolate -> 2-Demethylmenaquinol 8 + Glyoxylate | cytosol | - | WP_026960746.1 and WP_026960747.1 and WP_051343530.1 | -
Phosphomannomutase | D-Mannose 1-phosphate <-> D-Mannose 6-phosphate | cytosol | 5.4.2.8 | WP_026962744.1 or WP_051344045.1 | -
Mannose 6-phosphate phosphatase | H2O + D-Mannose 6-phosphate -> D-Mannose + Phosphate | cytosol | - | WP_026962445.1 | -
Phosphopentomutase 2 (deoxyribose) | 2-Deoxy-D-ribose 1-phosphate <-> 2-Deoxy-D-ribose 5-phosphate | cytosol | 5.4.2.7 | WP_026961944.1 | -
Deoxyribose-phosphate aldolase | 2-Deoxy-D-ribose 5-phosphate -> Acetaldehyde + Glyceraldehyde 3-phosphate | cytosol | 4.1.2.4 | WP_051343608.1 | -
L-rhamnose isomerase | L-Rhamnose <-> L-Rhamnulose | cytosol | 5.3.1.14 | WP_026962856.1 | -
Rhamnulokinase | ATP + L-Rhamnulose -> ADP + H+ + L-Rhamnulose 1-phosphate | cytosol | 2.7.1.5 | WP_081412170.1 | -
Sucrose hydrolyzing enzyme | H2O + Sucrose -> D-Fructose + D-Glucose | cytosol | 3.2.1.48 | - | -
Uridine hydrolase | H2O + Uridine -> D-Ribose + Uracil | cytosol | 3.2.2.3 | WP_026960868.1 | -
Xylose isomerase | D-Xylose <-> D-Xylulose | cytosol | 5.3.1.5 | WP_026961764.1 | -
Xylulokinase | ATP + D-Xylulose -> ADP + H+ + D-Xylulose 5-phosphate | cytosol | 2.7.1.17 | WP_026961763.1 or WP_026962637.1 | -